A KEGG organism pathway
Organism: Pseudonocardia autotrophica (Prokaryotes > Bacteria > Actinomycetota > Pseudonocardia)
Genes are placed on KEGG's reference pathway by orthology. The organism may not use every step.

Genes:
  rnc (Pdca_18520): ribonuclease 3 [K03685; EC 3.1.26.3]
  Pdca_17280: oligoribonuclease [K13288; EC 3.1.-.-]

The pathway described above: Ribosome biogenesis in eukaryotes - Pseudonocardia autotrophica
KEGG pathway paut03008
Class: Genetic Information Processing > Translation
